L-tyrosine biosynthesis in Xenorhabdus kozodoii

Class: Amino-acid biosynthesis. Proteins placed by automatic annotation (unreviewed entries).

Sub-pathway: (4-hydroxyphenyl)pyruvate from prephenate (NAD(+) route)
Step 1 of 1: prephenate dehydrogenase (EC 1.3.1.12); chorismate mutase (EC 5.4.99.5). Genes: Xkoz_01406 (A0A2D0LDV5)
  prephenate + NAD(+) = 3-(4-hydroxyphenyl)pyruvate + CO2 + NADH [RHEA:13869]
  chorismate = prephenate [RHEA:13897]
